Steroid biosynthesis in Naumovozyma castellii
Subsystem of ecModel_batch_curated (Yeast-Species-GEMs, ec_Naumovozyma_castellii_GEM), a genome-scale metabolic model of Naumovozyma castellii. It holds 138 reactions and 26 genes.

1. C-s24 sterol reductase (r_0244), EC 1.3.1.71
   ergosta-5,7,22,24(28)-tetraen-3beta-ol + H+ + NADPH → ergosterol + NADP(+)  (endoplasmic reticulum)
   Genes: G0V620_NAUCC

2. squalene epoxidase (NAD) (r_1010), EC 1.14.14.17
   H+ + NADH + oxygen + squalene → (S)-2,3-epoxysqualene + H2O + NAD  (endoplasmic reticulum)
   Genes: G0V703_NAUCC

3. squalene epoxidase (NADP) (r_1011), EC 1.14.14.17
   H+ + NADPH + oxygen + squalene → (S)-2,3-epoxysqualene + H2O + NADP(+)  (endoplasmic reticulum)
   Genes: G0V703_NAUCC

4. diacylglycerol acyltransferase (1-16:0, 2-16:1, 3-16:0), ER membrane (r_2368), EC 2.3.1.20, 2.3.1.22, 2.3.1.26
   palmitoyl-CoA + diglyceride (1-16:0, 2-16:1) → CoA + triglyceride (1-16:0, 2-16:1, 3-16:0)  (endoplasmic reticulum membrane)
   Genes: G0V6C4_NAUCC or G0VBC1_NAUCC or G0VEN2_NAUCC

5. diacylglycerol acyltransferase (1-16:0, 2-18:1, 3-16:0), ER membrane (r_2369), EC 2.3.1.20, 2.3.1.22, 2.3.1.26
   palmitoyl-CoA + diglyceride (1-16:0, 2-18:1) → CoA + triglyceride (1-16:0, 2-18:1, 3-16:0)  (endoplasmic reticulum membrane)
   Genes: G0V6C4_NAUCC or G0VBC1_NAUCC or G0VEN2_NAUCC

6. diacylglycerol acyltransferase (1-16:1, 2-16:1, 3-16:0), ER membrane (r_2370), EC 2.3.1.20, 2.3.1.22, 2.3.1.26
   palmitoyl-CoA + diglyceride (1-16:1, 2-16:1) → CoA + triglyceride (1-16:1, 2-16:1, 3-16:0)  (endoplasmic reticulum membrane)
   Genes: G0V6C4_NAUCC or G0VBC1_NAUCC or G0VEN2_NAUCC

7. diacylglycerol acyltransferase (1-16:1, 2-18:1, 3-16:0), ER membrane (r_2371), EC 2.3.1.20, 2.3.1.22, 2.3.1.26
   palmitoyl-CoA + diglyceride (1-16:1, 2-18:1) → CoA + triglyceride (1-16:1, 2-18:1, 3-16:0)  (endoplasmic reticulum membrane)
   Genes: G0V6C4_NAUCC or G0VBC1_NAUCC or G0VEN2_NAUCC

8. diacylglycerol acyltransferase (1-18:0, 2-16:1, 3-16:0), ER membrane (r_2372), EC 2.3.1.20, 2.3.1.22, 2.3.1.26
   palmitoyl-CoA + diglyceride (1-18:0, 2-16:1) → CoA + triglyceride (1-18:0, 2-16:1, 3-16:0)  (endoplasmic reticulum membrane)
   Genes: G0V6C4_NAUCC or G0VBC1_NAUCC or G0VEN2_NAUCC

9. diacylglycerol acyltransferase (1-18:0, 2-18:1, 3-16:0), ER membrane (r_2373), EC 2.3.1.20, 2.3.1.22, 2.3.1.26
   palmitoyl-CoA + diglyceride (1-18:0, 2-18:1) → CoA + triglyceride (1-18:0, 2-18:1, 3-16:0)  (endoplasmic reticulum membrane)
   Genes: G0V6C4_NAUCC or G0VBC1_NAUCC or G0VEN2_NAUCC

10. diacylglycerol acyltransferase (1-18:1, 2-16:1, 3-16:0), ER membrane (r_2374), EC 2.3.1.20, 2.3.1.22, 2.3.1.26
   palmitoyl-CoA + diglyceride (1-18:1, 2-16:1) → CoA + triglyceride (1-18:1, 2-16:1, 3-16:0)  (endoplasmic reticulum membrane)
   Genes: G0V6C4_NAUCC or G0VBC1_NAUCC or G0VEN2_NAUCC

11. diacylglycerol acyltransferase (1-18:1, 2-18:1, 3-16:0), ER membrane (r_2375), EC 2.3.1.20, 2.3.1.22, 2.3.1.26
   palmitoyl-CoA + diglyceride (1-18:1, 2-18:1) → CoA + triglyceride (1-18:1, 2-18:1, 3-16:0)  (endoplasmic reticulum membrane)
   Genes: G0V6C4_NAUCC or G0VBC1_NAUCC or G0VEN2_NAUCC

12. diacylglycerol acyltransferase (1-16:0, 2-16:1, 3-18:0), ER membrane (r_2384), EC 2.3.1.20, 2.3.1.22, 2.3.1.26
   stearoyl-CoA + diglyceride (1-16:0, 2-16:1) → CoA + triglyceride (1-16:0, 2-16:1, 3-18:0)  (endoplasmic reticulum membrane)
   Genes: G0V6C4_NAUCC or G0VBC1_NAUCC or G0VEN2_NAUCC

13. diacylglycerol acyltransferase (1-16:0, 2-18:1, 3-18:0), ER membrane (r_2385), EC 2.3.1.20, 2.3.1.22, 2.3.1.26
   stearoyl-CoA + diglyceride (1-16:0, 2-18:1) → CoA + triglyceride (1-16:0, 2-18:1, 3-18:0)  (endoplasmic reticulum membrane)
   Genes: G0V6C4_NAUCC or G0VBC1_NAUCC or G0VEN2_NAUCC

14. diacylglycerol acyltransferase (1-16:1, 2-16:1, 3-18:0), ER membrane (r_2386), EC 2.3.1.20, 2.3.1.22, 2.3.1.26
   stearoyl-CoA + diglyceride (1-16:1, 2-16:1) → CoA + triglyceride (1-16:1, 2-16:1, 3-18:0)  (endoplasmic reticulum membrane)
   Genes: G0V6C4_NAUCC or G0VBC1_NAUCC or G0VEN2_NAUCC

15. diacylglycerol acyltransferase (1-16:1, 2-18:1, 3-18:0), ER membrane (r_2387), EC 2.3.1.20, 2.3.1.22, 2.3.1.26
   stearoyl-CoA + diglyceride (1-16:1, 2-18:1) → CoA + triglyceride (1-16:1, 2-18:1, 3-18:0)  (endoplasmic reticulum membrane)
   Genes: G0V6C4_NAUCC or G0VBC1_NAUCC or G0VEN2_NAUCC

16. diacylglycerol acyltransferase (1-18:0, 2-16:1, 3-18:0), ER membrane (r_2388), EC 2.3.1.20, 2.3.1.22, 2.3.1.26
   stearoyl-CoA + diglyceride (1-18:0, 2-16:1) → CoA + triglyceride (1-18:0, 2-16:1, 3-18:0)  (endoplasmic reticulum membrane)
   Genes: G0V6C4_NAUCC or G0VBC1_NAUCC or G0VEN2_NAUCC

17. diacylglycerol acyltransferase (1-18:0, 2-18:1, 3-18:0), ER membrane (r_2389), EC 2.3.1.20, 2.3.1.22, 2.3.1.26
   stearoyl-CoA + diglyceride (1-18:0, 2-18:1) → CoA + triglyceride (1-18:0, 2-18:1, 3-18:0)  (endoplasmic reticulum membrane)
   Genes: G0V6C4_NAUCC or G0VBC1_NAUCC or G0VEN2_NAUCC

18. diacylglycerol acyltransferase (1-18:1, 2-16:1, 3-18:0), ER membrane (r_2390), EC 2.3.1.20, 2.3.1.22, 2.3.1.26
   stearoyl-CoA + diglyceride (1-18:1, 2-16:1) → CoA + triglyceride (1-18:1, 2-16:1, 3-18:0)  (endoplasmic reticulum membrane)
   Genes: G0V6C4_NAUCC or G0VBC1_NAUCC or G0VEN2_NAUCC

19. diacylglycerol acyltransferase (1-18:1, 2-18:1, 3-18:0), ER membrane (r_2391), EC 2.3.1.20, 2.3.1.22, 2.3.1.26
   stearoyl-CoA + diglyceride (1-18:1, 2-18:1) → CoA + triglyceride (1-18:1, 2-18:1, 3-18:0)  (endoplasmic reticulum membrane)
   Genes: G0V6C4_NAUCC or G0VBC1_NAUCC or G0VEN2_NAUCC

20. ergosteryl ester hydrolase (16:1), lipid particle (r_3252), EC 3.1.1.13
   ergosteryl palmitoleate + H2O → ergosterol + H+ + palmitoleate  (lipid particle)
   Genes: G0VE72_NAUCC or G0V687_NAUCC or NCAS0A06810 [G0V6Z1_NAUCC]

21. ergosteryl ester hydrolase (18:1), lipid particle (r_3253), EC 3.1.1.13
   H2O + ergosteryl oleate → ergosterol + H+ + oleate  (lipid particle)
   Genes: G0VE72_NAUCC or G0V687_NAUCC or NCAS0A06810 [G0V6Z1_NAUCC]

22. TAG lipase (1-16:0, 2-16:1, 3-16:0), lipid particle (r_3264), EC 3.1.1.-, 3.1.1.3
   triglyceride (1-16:0, 2-16:1, 3-16:0) + H2O → H+ + palmitate + diglyceride (1-16:0, 2-16:1)  (lipid particle)
   Genes: G0VBI4_NAUCC or G0VE22_NAUCC or NCAS0G00340 [G0VHN7_NAUCC] or G0VEP8_NAUCC or G0V5Z3_NAUCC

23. TAG lipase (1-16:0, 2-16:1, 3-16:1), lipid particle (r_3265), EC 3.1.1.-, 3.1.1.3
   triglyceride (1-16:0, 2-16:1, 3-16:1) + H2O → H+ + palmitoleate + diglyceride (1-16:0, 2-16:1)  (lipid particle)
   Genes: G0VBI4_NAUCC or G0VE22_NAUCC or NCAS0G00340 [G0VHN7_NAUCC] or G0V5Z3_NAUCC

24. TAG lipase (1-16:0, 2-16:1, 3-18:0), lipid particle (r_3266), EC 3.1.1.-, 3.1.1.3
   triglyceride (1-16:0, 2-16:1, 3-18:0) + H2O → H+ + stearate + diglyceride (1-16:0, 2-16:1)  (lipid particle)
   Genes: G0VBI4_NAUCC or G0VE22_NAUCC or NCAS0G00340 [G0VHN7_NAUCC] or G0V5Z3_NAUCC

25. TAG lipase (1-16:0, 2-16:1, 3-18:1), lipid particle (r_3267), EC 3.1.1.-, 3.1.1.3
   triglyceride (1-16:0, 2-16:1, 3-18:1) + H2O → H+ + oleate + diglyceride (1-16:0, 2-16:1)  (lipid particle)
   Genes: G0VBI4_NAUCC or G0VE22_NAUCC or NCAS0G00340 [G0VHN7_NAUCC] or G0V5Z3_NAUCC

26. TAG lipase (1-16:1, 2-16:1, 3-16:0), lipid particle (r_3268), EC 3.1.1.-, 3.1.1.3
   triglyceride (1-16:1, 2-16:1, 3-16:0) + H2O → H+ + palmitate + diglyceride (1-16:1, 2-16:1)  (lipid particle)
   Genes: G0VBI4_NAUCC or G0VE22_NAUCC or NCAS0G00340 [G0VHN7_NAUCC] or G0V5Z3_NAUCC

27. TAG lipase (1-16:1, 2-16:1, 3-16:1), lipid particle (r_3269), EC 3.1.1.-, 3.1.1.3
   triglyceride (1-16:1, 2-16:1, 3-16:1) + H2O → H+ + palmitoleate + diglyceride (1-16:1, 2-16:1)  (lipid particle)
   Genes: G0VBI4_NAUCC or G0VE22_NAUCC or NCAS0G00340 [G0VHN7_NAUCC] or G0V5Z3_NAUCC

28. TAG lipase (1-16:1, 2-16:1, 3-18:0), lipid particle (r_3270), EC 3.1.1.-, 3.1.1.3
   triglyceride (1-16:1, 2-16:1, 3-18:0) + H2O → H+ + stearate + diglyceride (1-16:1, 2-16:1)  (lipid particle)
   Genes: G0VBI4_NAUCC or G0VE22_NAUCC or NCAS0G00340 [G0VHN7_NAUCC] or G0V5Z3_NAUCC

29. TAG lipase (1-16:1, 2-16:1, 3-18:1), lipid particle (r_3271), EC 3.1.1.-, 3.1.1.3
   triglyceride (1-16:1, 2-16:1, 3-18:1) + H2O → H+ + oleate + diglyceride (1-16:1, 2-16:1)  (lipid particle)
   Genes: G0VBI4_NAUCC or G0VE22_NAUCC or NCAS0G00340 [G0VHN7_NAUCC] or G0V5Z3_NAUCC

30. TAG lipase (1-18:0, 2-16:1, 3-16:0), lipid particle (r_3272), EC 3.1.1.-, 3.1.1.3
   triglyceride (1-18:0, 2-16:1, 3-16:0) + H2O → H+ + palmitate + diglyceride (1-18:0, 2-16:1)  (lipid particle)
   Genes: G0VBI4_NAUCC or G0VE22_NAUCC or NCAS0G00340 [G0VHN7_NAUCC] or G0V5Z3_NAUCC

31. TAG lipase (1-18:0, 2-16:1, 3-16:1), lipid particle (r_3273), EC 3.1.1.-, 3.1.1.3
   triglyceride (1-18:0, 2-16:1, 3-16:1) + H2O → H+ + palmitoleate + diglyceride (1-18:0, 2-16:1)  (lipid particle)
   Genes: G0VBI4_NAUCC or G0VE22_NAUCC or NCAS0G00340 [G0VHN7_NAUCC] or G0V5Z3_NAUCC

32. TAG lipase (1-18:0, 2-16:1, 3-18:0), lipid particle (r_3274), EC 3.1.1.-, 3.1.1.3
   triglyceride (1-18:0, 2-16:1, 3-18:0) + H2O → H+ + stearate + diglyceride (1-18:0, 2-16:1)  (lipid particle)
   Genes: G0VBI4_NAUCC or G0VE22_NAUCC or NCAS0G00340 [G0VHN7_NAUCC] or G0V5Z3_NAUCC

33. TAG lipase (1-18:0, 2-16:1, 3-18:1), lipid particle (r_3275), EC 3.1.1.-, 3.1.1.3
   triglyceride (1-18:0, 2-16:1, 3-18:1) + H2O → H+ + oleate + diglyceride (1-18:0, 2-16:1)  (lipid particle)
   Genes: G0VBI4_NAUCC or G0VE22_NAUCC or NCAS0G00340 [G0VHN7_NAUCC] or G0V5Z3_NAUCC

34. TAG lipase (1-18:1, 2-16:1, 3-16:0), lipid particle (r_3276), EC 3.1.1.-, 3.1.1.3
   triglyceride (1-18:1, 2-16:1, 3-16:0) + H2O → H+ + palmitate + diglyceride (1-18:1, 2-16:1)  (lipid particle)
   Genes: G0VBI4_NAUCC or G0VE22_NAUCC or NCAS0G00340 [G0VHN7_NAUCC] or G0V5Z3_NAUCC

35. TAG lipase (1-18:1, 2-16:1, 3-16:1), lipid particle (r_3277), EC 3.1.1.-, 3.1.1.3
   triglyceride (1-18:1, 2-16:1, 3-16:1) + H2O → H+ + palmitoleate + diglyceride (1-18:1, 2-16:1)  (lipid particle)
   Genes: G0VBI4_NAUCC or G0VE22_NAUCC or NCAS0G00340 [G0VHN7_NAUCC] or G0V5Z3_NAUCC

36. TAG lipase (1-18:1, 2-16:1, 3-18:0), lipid particle (r_3278), EC 3.1.1.-, 3.1.1.3
   triglyceride (1-18:1, 2-16:1, 3-18:0) + H2O → H+ + stearate + diglyceride (1-18:1, 2-16:1)  (lipid particle)
   Genes: G0VBI4_NAUCC or G0VE22_NAUCC or NCAS0G00340 [G0VHN7_NAUCC] or G0V5Z3_NAUCC

37. TAG lipase (1-18:1, 2-16:1, 3-18:1), lipid particle (r_3279), EC 3.1.1.-, 3.1.1.3
   triglyceride (1-18:1, 2-16:1, 3-18:1) + H2O → H+ + oleate + diglyceride (1-18:1, 2-16:1)  (lipid particle)
   Genes: G0VBI4_NAUCC or G0VE22_NAUCC or NCAS0G00340 [G0VHN7_NAUCC] or G0V5Z3_NAUCC

38. TAG lipase (1-16:0, 2-18:1, 3-16:0), lipid particle (r_3280), EC 3.1.1.-, 3.1.1.3
   triglyceride (1-16:0, 2-18:1, 3-16:0) + H2O → H+ + palmitate + diglyceride (1-16:0, 2-18:1)  (lipid particle)
   Genes: G0VBI4_NAUCC or G0VE22_NAUCC or NCAS0G00340 [G0VHN7_NAUCC] or G0V5Z3_NAUCC

39. TAG lipase (1-16:0, 2-18:1, 3-16:1), lipid particle (r_3281), EC 3.1.1.-, 3.1.1.3
   triglyceride (1-16:0, 2-18:1, 3-16:1) + H2O → H+ + palmitoleate + diglyceride (1-16:0, 2-18:1)  (lipid particle)
   Genes: G0VBI4_NAUCC or G0VE22_NAUCC or NCAS0G00340 [G0VHN7_NAUCC] or G0V5Z3_NAUCC

40. TAG lipase (1-16:0, 2-18:1, 3-18:0), lipid particle (r_3282), EC 3.1.1.-, 3.1.1.3
   triglyceride (1-16:0, 2-18:1, 3-18:0) + H2O → H+ + stearate + diglyceride (1-16:0, 2-18:1)  (lipid particle)
   Genes: G0VBI4_NAUCC or G0VE22_NAUCC or NCAS0G00340 [G0VHN7_NAUCC] or G0V5Z3_NAUCC

41. TAG lipase (1-16:0, 2-18:1, 3-18:1), lipid particle (r_3283), EC 3.1.1.-, 3.1.1.3
   triglyceride (1-16:0, 2-18:1, 3-18:1) + H2O → H+ + oleate + diglyceride (1-16:0, 2-18:1)  (lipid particle)
   Genes: G0VBI4_NAUCC or G0VE22_NAUCC or NCAS0G00340 [G0VHN7_NAUCC] or G0V5Z3_NAUCC

42. TAG lipase (1-16:1, 2-18:1, 3-16:0), lipid particle (r_3284), EC 3.1.1.-, 3.1.1.3
   triglyceride (1-16:1, 2-18:1, 3-16:0) + H2O → H+ + palmitate + diglyceride (1-16:1, 2-18:1)  (lipid particle)
   Genes: G0VBI4_NAUCC or G0VE22_NAUCC or NCAS0G00340 [G0VHN7_NAUCC] or G0V5Z3_NAUCC

43. TAG lipase (1-16:1, 2-18:1, 3-16:1), lipid particle (r_3285), EC 3.1.1.-, 3.1.1.3
   triglyceride (1-16:1, 2-18:1, 3-16:1) + H2O → H+ + palmitoleate + diglyceride (1-16:1, 2-18:1)  (lipid particle)
   Genes: G0VBI4_NAUCC or G0VE22_NAUCC or NCAS0G00340 [G0VHN7_NAUCC] or G0V5Z3_NAUCC

44. TAG lipase (1-16:1, 2-18:1, 3-18:0), lipid particle (r_3286), EC 3.1.1.-, 3.1.1.3
   triglyceride (1-16:1, 2-18:1, 3-18:0) + H2O → H+ + stearate + diglyceride (1-16:1, 2-18:1)  (lipid particle)
   Genes: G0VBI4_NAUCC or G0VE22_NAUCC or NCAS0G00340 [G0VHN7_NAUCC] or G0V5Z3_NAUCC

45. TAG lipase (1-16:1, 2-18:1, 3-18:1), lipid particle (r_3287), EC 3.1.1.-, 3.1.1.3
   triglyceride (1-16:1, 2-18:1, 3-18:1) + H2O → H+ + oleate + diglyceride (1-16:1, 2-18:1)  (lipid particle)
   Genes: G0VBI4_NAUCC or G0VE22_NAUCC or NCAS0G00340 [G0VHN7_NAUCC] or G0V5Z3_NAUCC

46. TAG lipase (1-18:0, 2-18:1, 3-16:0), lipid particle (r_3288), EC 3.1.1.-, 3.1.1.3
   triglyceride (1-18:0, 2-18:1, 3-16:0) + H2O → H+ + palmitate + diglyceride (1-18:0, 2-18:1)  (lipid particle)
   Genes: G0VBI4_NAUCC or G0VE22_NAUCC or NCAS0G00340 [G0VHN7_NAUCC] or G0V5Z3_NAUCC

47. TAG lipase (1-18:0, 2-18:1, 3-16:1), lipid particle (r_3289), EC 3.1.1.-, 3.1.1.3
   triglyceride (1-18:0, 2-18:1, 3-16:1) + H2O → H+ + palmitoleate + diglyceride (1-18:0, 2-18:1)  (lipid particle)
   Genes: G0VBI4_NAUCC or G0VE22_NAUCC or NCAS0G00340 [G0VHN7_NAUCC] or G0V5Z3_NAUCC

48. TAG lipase (1-18:0, 2-18:1, 3-18:0), lipid particle (r_3290), EC 3.1.1.-, 3.1.1.3
   triglyceride (1-18:0, 2-18:1, 3-18:0) + H2O → H+ + stearate + diglyceride (1-18:0, 2-18:1)  (lipid particle)
   Genes: G0VBI4_NAUCC or G0VE22_NAUCC or NCAS0G00340 [G0VHN7_NAUCC] or G0V5Z3_NAUCC

49. TAG lipase (1-18:0, 2-18:1, 3-18:1), lipid particle (r_3291), EC 3.1.1.-, 3.1.1.3
   triglyceride (1-18:0, 2-18:1, 3-18:1) + H2O → H+ + oleate + diglyceride (1-18:0, 2-18:1)  (lipid particle)
   Genes: G0VBI4_NAUCC or G0VE22_NAUCC or NCAS0G00340 [G0VHN7_NAUCC] or G0V5Z3_NAUCC

50. TAG lipase (1-18:1, 2-18:1, 3-16:0), lipid particle (r_3292), EC 3.1.1.-, 3.1.1.3
   triglyceride (1-18:1, 2-18:1, 3-16:0) + H2O → H+ + palmitate + diglyceride (1-18:1, 2-18:1)  (lipid particle)
   Genes: G0VBI4_NAUCC or G0VE22_NAUCC or NCAS0G00340 [G0VHN7_NAUCC] or G0V5Z3_NAUCC

51. TAG lipase (1-18:1, 2-18:1, 3-16:1), lipid particle (r_3293), EC 3.1.1.-, 3.1.1.3
   triglyceride (1-18:1, 2-18:1, 3-16:1) + H2O → H+ + palmitoleate + diglyceride (1-18:1, 2-18:1)  (lipid particle)
   Genes: G0VBI4_NAUCC or G0VE22_NAUCC or NCAS0G00340 [G0VHN7_NAUCC] or G0V5Z3_NAUCC

52. TAG lipase (1-18:1, 2-18:1, 3-18:0), lipid particle (r_3294), EC 3.1.1.-, 3.1.1.3
   triglyceride (1-18:1, 2-18:1, 3-18:0) + H2O → H+ + stearate + diglyceride (1-18:1, 2-18:1)  (lipid particle)
   Genes: G0VBI4_NAUCC or G0VE22_NAUCC or NCAS0G00340 [G0VHN7_NAUCC] or G0V5Z3_NAUCC

53. TAG lipase (1-18:1, 2-18:1, 3-18:1), lipid particle (r_3295), EC 3.1.1.-, 3.1.1.3
   triglyceride (1-18:1, 2-18:1, 3-18:1) + H2O → H+ + oleate + diglyceride (1-18:1, 2-18:1)  (lipid particle)
   Genes: G0VBI4_NAUCC or G0VE22_NAUCC or NCAS0G00340 [G0VHN7_NAUCC] or G0V5Z3_NAUCC

54. PC phospholipase A2 (1-16:0, 2-16:1), lipid particle (r_3316), EC 3.1.1.3
   H2O + phosphatidylcholine (1-16:0, 2-16:1) → H+ + palmitoleate + 1-acylglycerophosphocholine (16:0)  (lipid particle)
   Genes: NCAS0G00340 [G0VHN7_NAUCC] or G0V5Z3_NAUCC

55. PC phospholipase A2 (1-16:1, 2-16:1), lipid particle (r_3317), EC 3.1.1.3
   H2O + phosphatidylcholine (1-16:1, 2-16:1) → H+ + palmitoleate + 1-acylglycerophosphocholine (16:1)  (lipid particle)
   Genes: NCAS0G00340 [G0VHN7_NAUCC] or G0V5Z3_NAUCC

56. PC phospholipase A2 (1-18:0, 2-16:1), lipid particle (r_3318), EC 3.1.1.3
   H2O + phosphatidylcholine (1-18:0, 2-16:1) → H+ + palmitoleate + 1-acylglycerophosphocholine (18:0)  (lipid particle)
   Genes: NCAS0G00340 [G0VHN7_NAUCC] or G0V5Z3_NAUCC

57. PC phospholipase A2 (1-18:1, 2-16:1), lipid particle (r_3319), EC 3.1.1.3
   H2O + phosphatidylcholine (1-18:1, 2-16:1) → H+ + palmitoleate + 1-acylglycerophosphocholine (18:1)  (lipid particle)
   Genes: NCAS0G00340 [G0VHN7_NAUCC] or G0V5Z3_NAUCC

58. PC phospholipase A2 (1-16:0, 2-18:1), lipid particle (r_3320), EC 3.1.1.3
   H2O + phosphatidylcholine (1-16:0, 2-18:1) → H+ + oleate + 1-acylglycerophosphocholine (16:0)  (lipid particle)
   Genes: NCAS0G00340 [G0VHN7_NAUCC] or G0V5Z3_NAUCC

59. PC phospholipase A2 (1-16:1, 2-18:1), lipid particle (r_3321), EC 3.1.1.3
   H2O + phosphatidylcholine (1-16:1, 2-18:1) → H+ + oleate + 1-acylglycerophosphocholine (16:1)  (lipid particle)
   Genes: NCAS0G00340 [G0VHN7_NAUCC] or G0V5Z3_NAUCC

60. PC phospholipase A2 (1-18:0, 2-18:1), lipid particle (r_3322), EC 3.1.1.3
   H2O + phosphatidylcholine (1-18:0, 2-18:1) → H+ + oleate + 1-acylglycerophosphocholine (18:0)  (lipid particle)
   Genes: NCAS0G00340 [G0VHN7_NAUCC] or G0V5Z3_NAUCC

61. PC phospholipase A2 (1-18:1, 2-18:1), lipid particle (r_3323), EC 3.1.1.3
   H2O + phosphatidylcholine (1-18:1, 2-18:1) → H+ + oleate + 1-acylglycerophosphocholine (18:1)  (lipid particle)
   Genes: NCAS0G00340 [G0VHN7_NAUCC] or G0V5Z3_NAUCC

62. PE phospholipase A2 (1-16:0, 2-16:1), lipid particle (r_3324), EC 3.1.1.3
   H2O + phosphatidylethanolamine (1-16:0, 2-16:1) → H+ + palmitoleate + 1-acylglycerophosphoethanolamine (16:0)  (lipid particle)
   Genes: NCAS0G00340 [G0VHN7_NAUCC] or G0V5Z3_NAUCC

63. PE phospholipase A2 (1-16:1, 2-16:1), lipid particle (r_3325), EC 3.1.1.3
   H2O + phosphatidylethanolamine (1-16:1, 2-16:1) → H+ + palmitoleate + 1-acylglycerophosphoethanolamine (16:1)  (lipid particle)
   Genes: NCAS0G00340 [G0VHN7_NAUCC] or G0V5Z3_NAUCC

64. PE phospholipase A2 (1-18:0, 2-16:1), lipid particle (r_3326), EC 3.1.1.3
   H2O + phosphatidylethanolamine (1-18:0, 2-16:1) → H+ + palmitoleate + 1-acylglycerophosphoethanolamine (18:0)  (lipid particle)
   Genes: NCAS0G00340 [G0VHN7_NAUCC] or G0V5Z3_NAUCC

65. PE phospholipase A2 (1-18:1, 2-16:1), lipid particle (r_3327), EC 3.1.1.3
   H2O + phosphatidylethanolamine (1-18:1, 2-16:1) → H+ + palmitoleate + 1-acylglycerophosphoethanolamine (18:1)  (lipid particle)
   Genes: NCAS0G00340 [G0VHN7_NAUCC] or G0V5Z3_NAUCC

66. PE phospholipase A2 (1-16:0, 2-18:1), lipid particle (r_3328), EC 3.1.1.3
   H2O + phosphatidylethanolamine (1-16:0, 2-18:1) → H+ + oleate + 1-acylglycerophosphoethanolamine (16:0)  (lipid particle)
   Genes: NCAS0G00340 [G0VHN7_NAUCC] or G0V5Z3_NAUCC

67. PE phospholipase A2 (1-16:1, 2-18:1), lipid particle (r_3329), EC 3.1.1.3
   H2O + phosphatidylethanolamine (1-16:1, 2-18:1) → H+ + oleate + 1-acylglycerophosphoethanolamine (16:1)  (lipid particle)
   Genes: NCAS0G00340 [G0VHN7_NAUCC] or G0V5Z3_NAUCC

68. PE phospholipase A2 (1-18:0, 2-18:1), lipid particle (r_3330), EC 3.1.1.3
   H2O + phosphatidylethanolamine (1-18:0, 2-18:1) → H+ + oleate + 1-acylglycerophosphoethanolamine (18:0)  (lipid particle)
   Genes: NCAS0G00340 [G0VHN7_NAUCC] or G0V5Z3_NAUCC

69. PE phospholipase A2 (1-18:1, 2-18:1), lipid particle (r_3331), EC 3.1.1.3
   H2O + phosphatidylethanolamine (1-18:1, 2-18:1) → H+ + oleate + 1-acylglycerophosphoethanolamine (18:1)  (lipid particle)
   Genes: NCAS0G00340 [G0VHN7_NAUCC] or G0V5Z3_NAUCC

70. lanosterol synthase (No1) (r_0698No1)
   (S)-2,3-epoxysqualene + 7.6947e-07 prot_G0VIZ6 → lanosterol  (cytoplasm)
   Genes: G0VIZ6_NAUCC

71. cytochrome P450 lanosterol 14-alpha-demethylase (NADP) (arm) (arm_r_0317)
   2 H+ + lanosterol + 3 NADPH + 3 oxygen → pmet_r_0317  (cytoplasm)
   Genes: (G0VHU9_NAUCC and NCAS0F02460 [G0VGV9_NAUCC]) or (G0VHU9_NAUCC and G0V5F0_NAUCC)

72. cytochrome P450 lanosterol 14-alpha-demethylase (NADP) (No1) (r_0317No1)
   pmet_r_0317 + 8.1699e-05 prot_G0VGV9 + 8.1699e-05 prot_G0VHU9 → 4,4-dimethyl-5alpha-cholesta-8,14,24-trien-3beta-ol + formate + 4 H2O + 3 NADP(+)  (cytoplasm)
   Genes: G0VHU9_NAUCC and NCAS0F02460 [G0VGV9_NAUCC]

73. C-14 sterol reductase (r_0231), EC 1.3.1.70
   4,4-dimethyl-5alpha-cholesta-8,14,24-trien-3beta-ol + H+ + NADPH → 14-demethyllanosterol + NADP(+)  (cytoplasm)
   Genes: G0VK92_NAUCC

74. C-4 sterol methyl oxidase (4,4-dimethylzymosterol) (r_0241), EC 1.14.13.72
   14-demethyllanosterol + 3 H+ + 3 NADPH + 3 oxygen → 4beta-methylzymosterol-4alpha-carboxylic acid + 4 H2O + 3 NADP(+)  (cytoplasm)
   Genes: NCAS0A02420 [G0V5R2_NAUCC] or NCAS0A02420 [G0V5R2_NAUCC]

75. C-3 sterol dehydrogenase (4-methylzymosterol) (r_0235), EC 1.1.1.170
   4beta-methylzymosterol-4alpha-carboxylic acid + NAD → 3-dehydro-4-methylzymosterol + CO2 + H+ + NADH  (cytoplasm)
   Genes: G0V6I7_NAUCC

76. C-3 sterol keto reductase (4-methylzymosterol) (r_0236), EC 1.1.1.270
   3-dehydro-4-methylzymosterol + H+ + NADPH → 4alpha-methylzymosterol + NADP(+)  (cytoplasm)
   Genes: G0V9I6_NAUCC

77. C-4 methyl sterol oxidase (r_0238), EC 1.14.13.72
   4alpha-methylzymosterol + H+ + NADPH + oxygen → H2O + NADP(+) + zymosterol intermediate 1a  (cytoplasm)
   Genes: NCAS0A02420 [G0V5R2_NAUCC] or NCAS0A02420 [G0V5R2_NAUCC]

78. C-3 sterol dehydrogenase (r_0234), EC 1.1.1.170
   NADP(+) + zymosterol intermediate 1c → CO2 + H+ + NADPH + zymosterol intermediate 2  (cytoplasm)
   Genes: G0V6I7_NAUCC

79. C-3 sterol keto reductase (zymosterol) (r_0237), EC 1.1.1.270
   H+ + NADPH + zymosterol intermediate 2 → NADP(+) + zymosterol  (cytoplasm)
   Genes: G0V9I6_NAUCC

80. S-adenosyl-methionine delta-24-sterol-c-methyltransferase (r_0986), EC 2.1.1.41
   S-adenosyl-L-methionine + zymosterol → fecosterol + H+ + S-adenosyl-L-homocysteine  (cytoplasm)
   Genes: G0VJ88_NAUCC

81. C-8 sterol isomerase (r_0243), EC 5.-.-.-
   fecosterol → episterol  (cytoplasm)
   Genes: G0VEM3_NAUCC

82. C-5 sterol desaturase (r_0242), EC 1.14.19.20
   episterol + H+ + NADPH + oxygen → ergosta-5,7,24(28)-trien-3beta-ol + 2 H2O + NADP(+)  (cytoplasm)
   Genes: Naumovozyma_castellii@Seq_55

83. C-22 sterol desaturase (NADP) (r_0233), EC 1.14.19.41
   ergosta-5,7,24(28)-trien-3beta-ol + H+ + NADPH + oxygen → ergosta-5,7,22,24(28)-tetraen-3beta-ol + 2 H2O + NADP(+)  (cytoplasm)
   Genes: G0V8M9_NAUCC

84. C-4 methyl sterol oxidase (r_0239), EC 1.14.13.72
   H+ + NADPH + oxygen + zymosterol intermediate 1a → 2 H2O + NADP(+) + zymosterol intermediate 1b  (cytoplasm)
   Genes: NCAS0A02420 [G0V5R2_NAUCC] or NCAS0A02420 [G0V5R2_NAUCC]

85. C-4 methyl sterol oxidase (r_0240), EC 1.14.13.72
   H+ + NADPH + oxygen + zymosterol intermediate 1b → H2O + NADP(+) + zymosterol intermediate 1c  (cytoplasm)
   Genes: NCAS0A02420 [G0V5R2_NAUCC] or NCAS0A02420 [G0V5R2_NAUCC]

86. cytochrome P450 lanosterol 14-alpha-demethylase (NADP) (No2) (r_0317No2)
   pmet_r_0317 + 8.1699e-05 prot_G0VHU9 + 8.1699e-05 prot_G0V5F0 → 4,4-dimethyl-5alpha-cholesta-8,14,24-trien-3beta-ol + formate + 4 H2O + 3 NADP(+)  (cytoplasm)
   Genes: G0VHU9_NAUCC and G0V5F0_NAUCC

87. 1-acyl-sn-glycerol-3-phosphate acyltransferase (1-16:0, 2-18:1), lipid particle (arm) (arm_r_2340)
   oleoyl-CoA + 1-acyl-sn-glycerol 3-phosphate (16:0) → pmet_r_2340  (lipid particle)
   Genes: NCAS0G00340 [G0VHN7_NAUCC] or G0V5Q9_NAUCC or G0V5Z3_NAUCC

88. 1-acyl-sn-glycerol-3-phosphate acyltransferase (1-16:0, 2-18:1), lipid particle (No1) (r_2340No1)
   pmet_r_2340 [lipid particle] + 0.0037037 prot_G0VHN7 [cytoplasm] → CoA [lipid particle] + phosphatidate (1-16:0, 2-18:1) [lipid particle]
   Genes: NCAS0G00340 [G0VHN7_NAUCC]

89. 1-acyl-sn-glycerol-3-phosphate acyltransferase (1-16:0, 2-18:1), lipid particle (No2) (r_2340No2)
   0.0037037 prot_G0V5Q9 [cytoplasm] + pmet_r_2340 [lipid particle] → CoA [lipid particle] + phosphatidate (1-16:0, 2-18:1) [lipid particle]
   Genes: G0V5Q9_NAUCC

90. 1-acyl-sn-glycerol-3-phosphate acyltransferase (1-16:0, 2-18:1), lipid particle (No3) (r_2340No3)
   pmet_r_2340 [lipid particle] + 0.0037037 prot_G0V5Z3 [cytoplasm] → CoA [lipid particle] + phosphatidate (1-16:0, 2-18:1) [lipid particle]
   Genes: G0V5Z3_NAUCC

91. 1-acyl-sn-glycerol-3-phosphate acyltransferase (1-16:1, 2-18:1), lipid particle (arm) (arm_r_2341)
   oleoyl-CoA + 1-acyl-sn-glycerol 3-phosphate (16:1) → pmet_r_2341  (lipid particle)
   Genes: NCAS0G00340 [G0VHN7_NAUCC] or G0V5Q9_NAUCC or G0V5Z3_NAUCC

92. 1-acyl-sn-glycerol-3-phosphate acyltransferase (1-16:1, 2-18:1), lipid particle (No1) (r_2341No1)
   0.0037037 prot_G0VHN7 [cytoplasm] + pmet_r_2341 [lipid particle] → CoA [lipid particle] + phosphatidate (1-16:1, 2-18:1) [lipid particle]
   Genes: NCAS0G00340 [G0VHN7_NAUCC]

93. 1-acyl-sn-glycerol-3-phosphate acyltransferase (1-16:1, 2-18:1), lipid particle (No2) (r_2341No2)
   0.0037037 prot_G0V5Q9 [cytoplasm] + pmet_r_2341 [lipid particle] → CoA [lipid particle] + phosphatidate (1-16:1, 2-18:1) [lipid particle]
   Genes: G0V5Q9_NAUCC

94. 1-acyl-sn-glycerol-3-phosphate acyltransferase (1-16:1, 2-18:1), lipid particle (No3) (r_2341No3)
   0.0037037 prot_G0V5Z3 [cytoplasm] + pmet_r_2341 [lipid particle] → CoA [lipid particle] + phosphatidate (1-16:1, 2-18:1) [lipid particle]
   Genes: G0V5Z3_NAUCC

95. 1-acyl-sn-glycerol-3-phosphate acyltransferase (1-18:0, 2-18:1), lipid particle (arm) (arm_r_2342)
   oleoyl-CoA + 1-acyl-sn-glycerol 3-phosphate (18:0) → pmet_r_2342  (lipid particle)
   Genes: NCAS0G00340 [G0VHN7_NAUCC] or G0V5Q9_NAUCC or G0V5Z3_NAUCC

96. 1-acyl-sn-glycerol-3-phosphate acyltransferase (1-18:0, 2-18:1), lipid particle (No1) (r_2342No1)
   0.0037037 prot_G0VHN7 [cytoplasm] + pmet_r_2342 [lipid particle] → CoA [lipid particle] + phosphatidate (1-18:0, 2-18:1) [lipid particle]
   Genes: NCAS0G00340 [G0VHN7_NAUCC]

97. 1-acyl-sn-glycerol-3-phosphate acyltransferase (1-18:0, 2-18:1), lipid particle (No2) (r_2342No2)
   0.0037037 prot_G0V5Q9 [cytoplasm] + pmet_r_2342 [lipid particle] → CoA [lipid particle] + phosphatidate (1-18:0, 2-18:1) [lipid particle]
   Genes: G0V5Q9_NAUCC

98. 1-acyl-sn-glycerol-3-phosphate acyltransferase (1-18:0, 2-18:1), lipid particle (No3) (r_2342No3)
   0.0037037 prot_G0V5Z3 [cytoplasm] + pmet_r_2342 [lipid particle] → CoA [lipid particle] + phosphatidate (1-18:0, 2-18:1) [lipid particle]
   Genes: G0V5Z3_NAUCC

99. 1-acyl-sn-glycerol-3-phosphate acyltransferase (1-18:1, 2-18:1), lipid particle (arm) (arm_r_2343)
   oleoyl-CoA + 1-acyl-sn-glycerol 3-phosphate (18:1) → pmet_r_2343  (lipid particle)
   Genes: NCAS0G00340 [G0VHN7_NAUCC] or G0V5Q9_NAUCC or G0V5Z3_NAUCC

100. 1-acyl-sn-glycerol-3-phosphate acyltransferase (1-18:1, 2-18:1), lipid particle (No1) (r_2343No1)
   0.0037037 prot_G0VHN7 [cytoplasm] + pmet_r_2343 [lipid particle] → CoA [lipid particle] + phosphatidate (1-18:1, 2-18:1) [lipid particle]
   Genes: NCAS0G00340 [G0VHN7_NAUCC]

101. 1-acyl-sn-glycerol-3-phosphate acyltransferase (1-18:1, 2-18:1), lipid particle (No2) (r_2343No2)
   0.0037037 prot_G0V5Q9 [cytoplasm] + pmet_r_2343 [lipid particle] → CoA [lipid particle] + phosphatidate (1-18:1, 2-18:1) [lipid particle]
   Genes: G0V5Q9_NAUCC

102. 1-acyl-sn-glycerol-3-phosphate acyltransferase (1-18:1, 2-18:1), lipid particle (No3) (r_2343No3)
   0.0037037 prot_G0V5Z3 [cytoplasm] + pmet_r_2343 [lipid particle] → CoA [lipid particle] + phosphatidate (1-18:1, 2-18:1) [lipid particle]
   Genes: G0V5Z3_NAUCC

103. acyl-CoA:sterol acyltransferase (oleoyl-CoA:episterol), ER membrane (r_0126), EC 2.3.1.26
   oleoyl-CoA + episterol → CoA + episteryl oleate  (endoplasmic reticulum membrane)
   Genes: G0V6C4_NAUCC or G0VEN2_NAUCC

104. acyl-CoA:sterol acyltransferase (oleoyl-CoA:episterol), ER membrane (reversible) (r_0126_REV), EC 2.3.1.26
   CoA + episteryl oleate → oleoyl-CoA + episterol  (endoplasmic reticulum membrane)
   Genes: G0V6C4_NAUCC or G0VEN2_NAUCC

105. acyl-CoA:sterol acyltransferase (oleoyl-CoA:ergosterol), ER membrane (r_0127), EC 2.3.1.26
   oleoyl-CoA + ergosterol → CoA + ergosteryl oleate  (endoplasmic reticulum membrane)
   Genes: G0V6C4_NAUCC or G0VEN2_NAUCC

106. acyl-CoA:sterol acyltransferase (oleoyl-CoA:ergosterol), ER membrane (reversible) (r_0127_REV), EC 2.3.1.26
   CoA + ergosteryl oleate → oleoyl-CoA + ergosterol  (endoplasmic reticulum membrane)
   Genes: G0V6C4_NAUCC or G0VEN2_NAUCC

107. acyl-CoA:sterol acyltransferase (oleoyl-CoA:fecosterol), ER membrane (r_0128), EC 2.3.1.26
   oleoyl-CoA + fecosterol → CoA + fecosteryl oleate  (endoplasmic reticulum membrane)
   Genes: G0V6C4_NAUCC or G0VEN2_NAUCC

108. acyl-CoA:sterol acyltransferase (oleoyl-CoA:fecosterol), ER membrane (reversible) (r_0128_REV), EC 2.3.1.26
   CoA + fecosteryl oleate → oleoyl-CoA + fecosterol  (endoplasmic reticulum membrane)
   Genes: G0V6C4_NAUCC or G0VEN2_NAUCC

109. acyl-CoA:sterol acyltransferase (oleoyl-CoA:lanosterol), ER membrane (r_0129), EC 2.3.1.26
   oleoyl-CoA + lanosterol → CoA + lanosteryl oleate  (endoplasmic reticulum membrane)
   Genes: G0V6C4_NAUCC or G0VEN2_NAUCC

110. acyl-CoA:sterol acyltransferase (oleoyl-CoA:lanosterol), ER membrane (reversible) (r_0129_REV), EC 2.3.1.26
   CoA + lanosteryl oleate → oleoyl-CoA + lanosterol  (endoplasmic reticulum membrane)
   Genes: G0V6C4_NAUCC or G0VEN2_NAUCC

111. acyl-CoA:sterol acyltransferase (oleoyl-CoA:zymosterol), ER membrane (r_0130), EC 2.3.1.26
   oleoyl-CoA + zymosterol → CoA + zymosteryl oleate  (endoplasmic reticulum membrane)
   Genes: G0V6C4_NAUCC or G0VEN2_NAUCC

112. acyl-CoA:sterol acyltransferase (oleoyl-CoA:zymosterol), ER membrane (reversible) (r_0130_REV), EC 2.3.1.26
   CoA + zymosteryl oleate → oleoyl-CoA + zymosterol  (endoplasmic reticulum membrane)
   Genes: G0V6C4_NAUCC or G0VEN2_NAUCC

113. diacylglycerol acyltransferase (1-16:0, 2-16:1, 3-18:1), ER membrane (r_2392), EC 2.3.1.20, 2.3.1.22, 2.3.1.26
   oleoyl-CoA + diglyceride (1-16:0, 2-16:1) → CoA + triglyceride (1-16:0, 2-16:1, 3-18:1)  (endoplasmic reticulum membrane)
   Genes: G0V6C4_NAUCC or G0VBC1_NAUCC or G0VEN2_NAUCC

114. diacylglycerol acyltransferase (1-16:0, 2-18:1, 3-18:1), ER membrane (r_2393), EC 2.3.1.20, 2.3.1.22, 2.3.1.26
   oleoyl-CoA + diglyceride (1-16:0, 2-18:1) → CoA + triglyceride (1-16:0, 2-18:1, 3-18:1)  (endoplasmic reticulum membrane)
   Genes: G0V6C4_NAUCC or G0VBC1_NAUCC or G0VEN2_NAUCC

115. diacylglycerol acyltransferase (1-16:1, 2-16:1, 3-18:1), ER membrane (r_2394), EC 2.3.1.20, 2.3.1.22, 2.3.1.26
   oleoyl-CoA + diglyceride (1-16:1, 2-16:1) → CoA + triglyceride (1-16:1, 2-16:1, 3-18:1)  (endoplasmic reticulum membrane)
   Genes: G0V6C4_NAUCC or G0VBC1_NAUCC or G0VEN2_NAUCC

116. diacylglycerol acyltransferase (1-16:1, 2-18:1, 3-18:1), ER membrane (r_2395), EC 2.3.1.20, 2.3.1.22, 2.3.1.26
   oleoyl-CoA + diglyceride (1-16:1, 2-18:1) → CoA + triglyceride (1-16:1, 2-18:1, 3-18:1)  (endoplasmic reticulum membrane)
   Genes: G0V6C4_NAUCC or G0VBC1_NAUCC or G0VEN2_NAUCC

117. diacylglycerol acyltransferase (1-18:0, 2-16:1, 3-18:1), ER membrane (r_2396), EC 2.3.1.20, 2.3.1.22, 2.3.1.26
   oleoyl-CoA + diglyceride (1-18:0, 2-16:1) → CoA + triglyceride (1-18:0, 2-16:1, 3-18:1)  (endoplasmic reticulum membrane)
   Genes: G0V6C4_NAUCC or G0VBC1_NAUCC or G0VEN2_NAUCC

118. diacylglycerol acyltransferase (1-18:0, 2-18:1, 3-18:1), ER membrane (r_2397), EC 2.3.1.20, 2.3.1.22, 2.3.1.26
   oleoyl-CoA + diglyceride (1-18:0, 2-18:1) → CoA + triglyceride (1-18:0, 2-18:1, 3-18:1)  (endoplasmic reticulum membrane)
   Genes: G0V6C4_NAUCC or G0VBC1_NAUCC or G0VEN2_NAUCC

119. diacylglycerol acyltransferase (1-18:1, 2-16:1, 3-18:1), ER membrane (r_2398), EC 2.3.1.20, 2.3.1.22, 2.3.1.26
   oleoyl-CoA + diglyceride (1-18:1, 2-16:1) → CoA + triglyceride (1-18:1, 2-16:1, 3-18:1)  (endoplasmic reticulum membrane)
   Genes: G0V6C4_NAUCC or G0VBC1_NAUCC or G0VEN2_NAUCC

120. diacylglycerol acyltransferase (1-18:1, 2-18:1, 3-18:1), ER membrane (r_2399), EC 2.3.1.20, 2.3.1.22, 2.3.1.26
   oleoyl-CoA + diglyceride (1-18:1, 2-18:1) → CoA + triglyceride (1-18:1, 2-18:1, 3-18:1)  (endoplasmic reticulum membrane)
   Genes: G0V6C4_NAUCC or G0VBC1_NAUCC or G0VEN2_NAUCC

121. acyl-CoA:sterol acyltransferase (palmitoleoyl-CoA:zymosterol), ER membrane (r_0135), EC 2.3.1.26
   palmitoleoyl-CoA(4-) + zymosterol → CoA + zymosteryl palmitoleate  (endoplasmic reticulum membrane)
   Genes: G0V6C4_NAUCC or G0VEN2_NAUCC

122. acyl-CoA:sterol acyltransferase (palmitoleoyl-CoA:zymosterol), ER membrane (reversible) (r_0135_REV), EC 2.3.1.26
   CoA + zymosteryl palmitoleate → palmitoleoyl-CoA(4-) + zymosterol  (endoplasmic reticulum membrane)
   Genes: G0V6C4_NAUCC or G0VEN2_NAUCC

123. acyl-CoA:sterol acyltransferase (palmitoleoyl-CoA:episterol), ER membrane (r_0131), EC 2.3.1.26
   palmitoleoyl-CoA(4-) + episterol → CoA + episteryl palmitoleate  (endoplasmic reticulum membrane)
   Genes: G0V6C4_NAUCC or G0VEN2_NAUCC

124. acyl-CoA:sterol acyltransferase (palmitoleoyl-CoA:episterol), ER membrane (reversible) (r_0131_REV), EC 2.3.1.26
   CoA + episteryl palmitoleate → palmitoleoyl-CoA(4-) + episterol  (endoplasmic reticulum membrane)
   Genes: G0V6C4_NAUCC or G0VEN2_NAUCC

125. acyl-CoA:sterol acyltransferase (palmitoleoyl-CoA:ergosterol), ER membrane (r_0132), EC 2.3.1.26
   palmitoleoyl-CoA(4-) + ergosterol → CoA + ergosteryl palmitoleate  (endoplasmic reticulum membrane)
   Genes: G0V6C4_NAUCC or G0VEN2_NAUCC

126. acyl-CoA:sterol acyltransferase (palmitoleoyl-CoA:ergosterol), ER membrane (reversible) (r_0132_REV), EC 2.3.1.26
   CoA + ergosteryl palmitoleate → palmitoleoyl-CoA(4-) + ergosterol  (endoplasmic reticulum membrane)
   Genes: G0V6C4_NAUCC or G0VEN2_NAUCC

127. acyl-CoA:sterol acyltransferase (palmitoleoyl-CoA:fecosterol), ER membrane (r_0133), EC 2.3.1.26
   palmitoleoyl-CoA(4-) + fecosterol → CoA + fecosteryl palmitoleate  (endoplasmic reticulum membrane)
   Genes: G0V6C4_NAUCC or G0VEN2_NAUCC

128. acyl-CoA:sterol acyltransferase (palmitoleoyl-CoA:fecosterol), ER membrane (reversible) (r_0133_REV), EC 2.3.1.26
   CoA + fecosteryl palmitoleate → palmitoleoyl-CoA(4-) + fecosterol  (endoplasmic reticulum membrane)
   Genes: G0V6C4_NAUCC or G0VEN2_NAUCC

129. acyl-CoA:sterol acyltransferase (palmitoleoyl-CoA:lanosterol), ER membrane (r_0134), EC 2.3.1.26
   palmitoleoyl-CoA(4-) + lanosterol → CoA + lanosteryl palmitoleate  (endoplasmic reticulum membrane)
   Genes: G0V6C4_NAUCC or G0VEN2_NAUCC

130. acyl-CoA:sterol acyltransferase (palmitoleoyl-CoA:lanosterol), ER membrane (reversible) (r_0134_REV), EC 2.3.1.26
   CoA + lanosteryl palmitoleate → palmitoleoyl-CoA(4-) + lanosterol  (endoplasmic reticulum membrane)
   Genes: G0V6C4_NAUCC or G0VEN2_NAUCC

131. diacylglycerol acyltransferase (1-16:0, 2-16:1, 3-16:1), ER membrane (r_2376), EC 2.3.1.20, 2.3.1.22, 2.3.1.26
   palmitoleoyl-CoA(4-) + diglyceride (1-16:0, 2-16:1) → CoA + triglyceride (1-16:0, 2-16:1, 3-16:1)  (endoplasmic reticulum membrane)
   Genes: G0V6C4_NAUCC or G0VBC1_NAUCC or G0VEN2_NAUCC

132. diacylglycerol acyltransferase (1-16:0, 2-18:1, 3-16:1), ER membrane (r_2377), EC 2.3.1.20, 2.3.1.22, 2.3.1.26
   palmitoleoyl-CoA(4-) + diglyceride (1-16:0, 2-18:1) → CoA + triglyceride (1-16:0, 2-18:1, 3-16:1)  (endoplasmic reticulum membrane)
   Genes: G0V6C4_NAUCC or G0VBC1_NAUCC or G0VEN2_NAUCC

133. diacylglycerol acyltransferase (1-16:1, 2-16:1, 3-16:1), ER membrane (r_2378), EC 2.3.1.20, 2.3.1.22, 2.3.1.26
   palmitoleoyl-CoA(4-) + diglyceride (1-16:1, 2-16:1) → CoA + triglyceride (1-16:1, 2-16:1, 3-16:1)  (endoplasmic reticulum membrane)
   Genes: G0V6C4_NAUCC or G0VBC1_NAUCC or G0VEN2_NAUCC

134. diacylglycerol acyltransferase (1-16:1, 2-18:1, 3-16:1), ER membrane (r_2379), EC 2.3.1.20, 2.3.1.22, 2.3.1.26
   palmitoleoyl-CoA(4-) + diglyceride (1-16:1, 2-18:1) → CoA + triglyceride (1-16:1, 2-18:1, 3-16:1)  (endoplasmic reticulum membrane)
   Genes: G0V6C4_NAUCC or G0VBC1_NAUCC or G0VEN2_NAUCC

135. diacylglycerol acyltransferase (1-18:0, 2-16:1, 3-16:1), ER membrane (r_2380), EC 2.3.1.20, 2.3.1.22, 2.3.1.26
   palmitoleoyl-CoA(4-) + diglyceride (1-18:0, 2-16:1) → CoA + triglyceride (1-18:0, 2-16:1, 3-16:1)  (endoplasmic reticulum membrane)
   Genes: G0V6C4_NAUCC or G0VBC1_NAUCC or G0VEN2_NAUCC

136. diacylglycerol acyltransferase (1-18:0, 2-18:1, 3-16:1), ER membrane (r_2381), EC 2.3.1.20, 2.3.1.22, 2.3.1.26
   palmitoleoyl-CoA(4-) + diglyceride (1-18:0, 2-18:1) → CoA + triglyceride (1-18:0, 2-18:1, 3-16:1)  (endoplasmic reticulum membrane)
   Genes: G0V6C4_NAUCC or G0VBC1_NAUCC or G0VEN2_NAUCC

137. diacylglycerol acyltransferase (1-18:1, 2-16:1, 3-16:1), ER membrane (r_2382), EC 2.3.1.20, 2.3.1.22, 2.3.1.26
   palmitoleoyl-CoA(4-) + diglyceride (1-18:1, 2-16:1) → CoA + triglyceride (1-18:1, 2-16:1, 3-16:1)  (endoplasmic reticulum membrane)
   Genes: G0V6C4_NAUCC or G0VBC1_NAUCC or G0VEN2_NAUCC

138. diacylglycerol acyltransferase (1-18:1, 2-18:1, 3-16:1), ER membrane (r_2383), EC 2.3.1.20, 2.3.1.22, 2.3.1.26
   palmitoleoyl-CoA(4-) + diglyceride (1-18:1, 2-18:1) → CoA + triglyceride (1-18:1, 2-18:1, 3-16:1)  (endoplasmic reticulum membrane)
   Genes: G0V6C4_NAUCC or G0VBC1_NAUCC or G0VEN2_NAUCC